Organism: Lolium perenne
Source: MapMan bin assignment (PLAZA 5.0)

Genes assigned to this bin (4):
V3.Lp_chr4_0G29110, V3.Lp_chr1_0G10070, V3.Lp_chr1_0G10076, V3.Lp_chr1_0G10004

MapMan bin: Cellular respiration > oxidative phosphorylation > cytochrome c oxidase complex > accessory assembly components > membrane insertase component COX18/Oxa1
Identifier: 2.4.5.2.6
Parent bin: Cellular respiration > oxidative phosphorylation > cytochrome c oxidase complex > accessory assembly components
